1914243.6 (emmamglass/ProbioticsAndWomensHealth): Ascorbate and aldarate metabolism
Organism: Citrobacter europaeus
8 reactions and 18 genes.
The model file names no subsystems; reactions are grouped by the subsystem or pathway that their identifiers have in BiGG, VMH, KEGG or MetaCyc, so a group may be only a fragment of its pathway.
The model names genes by KEGG entries, such as cbra:A6J81_08275. These are probably homologs, not this organism's own genes.

1. rxn07486 (rxn07486_c), EC 2.7.1.69
   L-Ascorbate + Protein N-pros-phosphohistidine <-> L-Ascorbate 6-phosphate + Protein histidine  (cytosol)
   Genes: cbra:A6J81_08275 or cbra:A6J81_14535 or cbra:A6J81_14540 or esc:Entcl_2887 or ppy:PPE_03460 or bcir:C2I06_15950 or cbra:A6J81_14530 or pih:UB51_09680 or cbra:A6J81_08280

2. L-ascorbate 6-phosphate lactonase (rxn07492_c), EC 3.1.1.-
   L-Ascorbate 6-phosphate + H2O <-> 3-keto-L-gulonate-6-phosphate  (cytosol)
   Genes: cbra:A6J81_14545 or efs:EFS1_0953

3. L-Gulono-1,4-lactone lactonohydrolase (rxn32924_c), EC 3.1.1.17, 3.1.1.25
   L-Gulonolactone + H2O <-> Gulonate + H+  (cytosol)
   Genes: xhr:XJ27_10960 or psl:Psta_4204

4. D-Glucarate hydro-lyase (rxn01989_c), EC 4.2.1.40
   D-Glucarate <-> H2O + 5-Dehydro-4-deoxy-D-glucarate  (cytosol)
   Genes: cbra:A6J81_22135 or dzc:W909_16010

5. 5-Dehydro-4-deoxy-D-glucarate tartronate-semialdehyde-lyase (rxn01990_c), EC 4.1.2.20
   5-Dehydro-4-deoxy-D-glucarate <-> Pyruvate + Tartronate semialdehyde  (cytosol)
   Genes: cbra:A6J81_20270

6. rxn02346 (rxn02346_c), EC 4.1.2.20
   Pyruvate + Tartronate semialdehyde <-> 2-Dehydro-3-deoxy-D-glucarate  (cytosol)
   Genes: cbra:A6J81_20270

7. D-glucarate hydro-lyase (rxn07845_c), EC 4.2.1.40
   D-Glucarate <-> H2O + 2-Dehydro-3-deoxy-D-glucarate  (cytosol)
   Genes: cbra:A6J81_22135 or dzc:W909_16010

8. D-galactarate hydro-lyase (rxn32599_c), EC 4.2.1.42
   D-Mucic acid -> H2O + 5-Dehydro-4-deoxy-D-glucarate  (cytosol)
   Genes: cbra:A6J81_04480 or cbra:A6J81_20255